Purine and Pyrimidine Biosynthesis in Anaerocolumna xylanovorans DSM 12503
Subsystem of EMBL GEMs Anaerocolumna xylanovorans DSM 12503, a genome-scale metabolic model of Anaerocolumna xylanovorans DSM 12503. It holds 21 reactions and 23 genes.
The model file names no subsystems; reactions are grouped by the subsystem or pathway that their identifiers have in BiGG, VMH, KEGG or MetaCyc, so a group may be only a fragment of its pathway.

reaction | equation | compartment | EC | gene rule | PMID
Adenylosuccinate synthase | L-Aspartate + GTP + IMP -> N6-(1,2-Dicarboxyethyl)-AMP + GDP + 2 H+ + Phosphate | cytosol | 6.3.4.4 | WP_073590072.1 | -
Adenylsuccinate lyase | N6-(1,2-Dicarboxyethyl)-AMP <-> AMP + Fumarate | cytosol | 4.3.2.2 | WP_073590082.1 | -
Adenylosuccinate lyase | (S)-2-[5-Amino-1-(5-phospho-D-ribosyl)imidazole-4-carboxamido]succinate <-> 5-Amino-1-(5-Phospho-D-ribosyl)imidazole-4-carboxamide + Fumarate | cytosol | 4.3.2.2 | WP_073590082.1 | -
Phosphoribosylaminoimidazolecarboxamide formyltransferase | 10-Formyltetrahydrofolate + 5-Amino-1-(5-Phospho-D-ribosyl)imidazole-4-carboxamide <-> 5-Formamido-1-(5-phospho-D-ribosyl)imidazole-4-carboxamide + 5,6,7,8-Tetrahydrofolate | cytosol | 2.1.2.3 | WP_073590137.1 | -
Phosphoribosylglycinamide formyltransferase | 10-Formyltetrahydrofolate + N1-(5-Phospho-D-ribosyl)glycinamide <-> N2-Formyl-N1-(5-phospho-D-ribosyl)glycinamide + H+ + 5,6,7,8-Tetrahydrofolate | cytosol | 2.1.2.2 | WP_073589476.1 | -
Phosphoribosylformylglycinamidine synthase | ATP + N2-Formyl-N1-(5-phospho-D-ribosyl)glycinamide + L-Glutamine + H2O -> ADP + 2-(Formamido)-N1-(5-phospho-D-ribosyl)acetamidine + L-Glutamate + H+ + Phosphate | cytosol | 6.3.5.3 | WP_073587994.1 | -
Phosphoribosylaminoimidazole synthase | ATP + 2-(Formamido)-N1-(5-phospho-D-ribosyl)acetamidine -> ADP + 5-amino-1-(5-phospho-D-ribosyl)imidazole + 2 H+ + Phosphate | cytosol | 6.3.3.1 | WP_073589475.1 | -
Phosphoribosylaminoimidazole carboxylase | 5-amino-1-(5-phospho-D-ribosyl)imidazole + ATP + Bicarbonate -> 5-phosphoribosyl-5-carboxyaminoimidazole + ADP + H+ + Phosphate | cytosol | 6.3.4.18 | WP_073589433.1 | -
Phosphoribosylaminoimidazole carboxylase (mutase rxn) | 5-amino-1-(5-phospho-D-ribosyl)imidazole-4-carboxylate <-> 5-phosphoribosyl-5-carboxyaminoimidazole | cytosol | 5.4.99.18 | WP_073589433.1 | -
Aspartate carbamoyltransferase | L-Aspartate + Carbamoyl phosphate -> N-Carbamoyl-L-aspartate + H+ + Phosphate | cytosol | 2.1.3.2 | WP_073587822.1 and WP_073587823.1 | -
Dihydroorotase | (S)-Dihydroorotate + H2O <-> N-Carbamoyl-L-aspartate + H+ | cytosol | 3.5.2.3 | WP_073588259.1 or WP_073589881.1 | -
CTP synthase (glutamine) | ATP + L-Glutamine + H2O + UTP -> ADP + CTP + L-Glutamate + 2 H+ + Phosphate | cytosol | 6.3.4.2 | WP_073588730.1 | -
Dihydoorotic acid dehydrogenase  irreversible | (S)-Dihydroorotate + O2 -> Hydrogen peroxide + Orotate | cytosol | 1.3.99.11 | WP_073588108.1 and WP_073588382.1 | -
Orotate phosphoribosyltransferase | Orotidine 5'-phosphate + Diphosphate <-> Orotate + 5-Phospho-alpha-D-ribose 1-diphosphate | cytosol | 2.4.2.10 | WP_073588107.1 | -
Glutamine phosphoribosyldiphosphate amidotransferase | L-Glutamine + H2O + 5-Phospho-alpha-D-ribose 1-diphosphate -> L-Glutamate + Diphosphate + 5-Phospho-beta-D-ribosylamine | cytosol | 2.4.2.14 | WP_073590083.1 | -
Phosphoribosylglycinamide synthase | ATP + Glycine + 5-Phospho-beta-D-ribosylamine <-> ADP + N1-(5-Phospho-D-ribosyl)glycinamide + H+ + Phosphate | cytosol | 6.3.4.13 | WP_073589477.1 | -
IMP dehydrogenase | H2O + IMP + Nicotinamide adenine dinucleotide -> H+ + Nicotinamide adenine dinucleotide - reduced + Xanthosine 5'-phosphate | cytosol | 1.1.1.205 | WP_073587907.1 or WP_073590150.1 | -
GMP synthase | ATP + L-Glutamine + H2O + Xanthosine 5'-phosphate -> AMP + L-Glutamate + GMP + 2 H+ + Diphosphate | cytosol | 6.3.5.2 | WP_073588660.1 | -
Guanylate kinase  GMPdATP | DATP + GMP <-> DADP + GDP | cytosol | 2.7.4.8 | WP_073590625.1 | -
Orotidine-5'-phosphate decarboxylase | H+ + Orotidine 5'-phosphate -> CO2 + UMP | cytosol | 4.1.1.23 | WP_073589880.1 | -
Phosphoribosylaminoimidazolesuccinocarboxamide synthase | 5-amino-1-(5-phospho-D-ribosyl)imidazole-4-carboxylate + L-Aspartate + ATP -> (S)-2-[5-Amino-1-(5-phospho-D-ribosyl)imidazole-4-carboxamido]succinate + ADP + H+ + Phosphate | cytosol | 6.3.2.6 | WP_073590084.1 | -

Genes: WP_073590082.1, WP_073590072.1, WP_073590137.1, WP_073589433.1, WP_073587822.1, WP_073587823.1, WP_073588730.1, WP_073588108.1, WP_073588382.1, WP_073588259.1, WP_073589881.1, WP_073589476.1, WP_073590625.1, WP_073590083.1, WP_073588660.1, WP_073587907.1, WP_073590150.1, WP_073589880.1, WP_073588107.1, WP_073589477.1, WP_073589475.1, WP_073590084.1, WP_073587994.1